Organism: Asparagus officinalis
Source: MapMan bin assignment (PLAZA 5.0)

Genes assigned to this bin (4):
evm.TU.AsparagusV1_01.2895.V1.1 evm.TU.AsparagusV1_09.382.V1.1 evm.TU.AsparagusV1_01.2894.V1.1 evm.TU.AsparagusV1_01.2891.V1.1

MapMan bin: Protein biosynthesis > aminoacyl-tRNA synthetase activities > leucine-tRNA ligase
Identifier: 17.2.12
Parent bin: Protein biosynthesis > aminoacyl-tRNA synthetase activities
